L-glutamate degradation IX (via 4-aminobutanoate)

Organism: Capsicum annuum
Source: CannuumCyc enzyme list, placed on PMN pathways by enzyme name (computationally predicted pathway/genome database)

Identifier: PWY0-1305
Synonyms: glutamate dependent acid resistance; L-glutamate degradation IX (via 4-aminobutyrate)
Pathway class: Acid Resistance; L-glutamate Degradation
Evidence in the reference record: experimental

Reactions in order:
1. L-glutamate + H+ => 4-aminobutanoate + CO2 (EC 4.1.1.15; GLUTDECARBOX-RXN)
   enzyme: glutamate decarboxylase A, encoded by CA12g01290, CA03g23180, CA05g17810, CA08g01070

Genes (4): CA12g01290, CA03g23180, CA05g17810, CA08g01070
